Heme A biosynthesis in Erythrobacter aureus

Class: Porphyrin-containing compound metabolism. Proteins placed by automatic annotation (unreviewed entries).

Sub-pathway: heme A from heme O
Step 1 of 1: heme a synthase (EC 1.17.99.9). Genes: ctaA (DVR09_02545, A0A345YBQ6)
  Fe(II)-heme o + 2 A + H2O = Fe(II)-heme a + 2 AH2 [RHEA:63388]
